EMBL GEMs Bavariicoccus seileri DSM 19936: Methionine Metabolism
Organism: Bavariicoccus seileri DSM 19936
18 reactions and 12 genes.
The model file names no subsystems; reactions are grouped by the subsystem or pathway that their identifiers have in BiGG, VMH, KEGG or MetaCyc, so a group may be only a fragment of its pathway.

1. Homoserine O trans acetylase, EC 2.3.1.31
   Acetyl-CoA + L-Homoserine <-> CoA + O Acetyl L homoserine  (cytosol)
   Genes: WP_022796519.1

2. Metb1, EC 2.5.1.48
   L-Cysteine + O Acetyl L homoserine -> Acetate + L-Cystathionine + H+  (cytosol)

3. Cystathionine b-lyase, EC 4.4.1.8
   L-Cystathionine + H2O -> L-Homocysteine + Ammonium + Pyruvate  (cytosol)
   Genes: WP_022796804.1 or WP_022797192.1 or WP_084684583.1

4. Cystathionine beta synthase, EC 4.2.1.22
   L-Homocysteine + L-Serine -> L-Cystathionine + H2O  (cytosol)
   Genes: WP_022796891.1

5. Methionine synthase, EC 2.1.1.13
   5-Methyltetrahydrofolate + L-Homocysteine -> H+ + L-Methionine + 5,6,7,8-Tetrahydrofolate  (cytosol)
   Genes: WP_022796128.1

6. Methionine adenosyltransferase, EC 2.5.1.6
   ATP + H2O + L-Methionine -> S-Adenosyl-L-methionine + Phosphate + Diphosphate  (cytosol)
   Genes: WP_022797225.1

7. Cytosine 5 methyltransferase, EC 2.1.1.37
   S-Adenosyl-L-methionine + Cytosine <-> S-Adenosyl-L-homocysteine + H+ + 5-Methylcytosine  (cytosol)
   Genes: WP_022796365.1

8. S-adenosylhomocysteine nucleosidase, EC 3.2.2.9
   S-Adenosyl-L-homocysteine + H2O -> Adenine + S-Ribosyl-L-homocysteine  (cytosol)
   Genes: WP_022795556.1

9. S-ribosylhomocysteine cleavage enzyme, EC 4.4.1.21
   S-Ribosyl-L-homocysteine -> 4,5-dihydroxy-2,3-pentanedione + L-Homocysteine  (cytosol)
   Genes: WP_022795332.1

10. 4,5-dihydroxy-2,3-pentanedione cyclization (spontaneous)
   4,5-dihydroxy-2,3-pentanedione -> H2O + 4-hydroxy-5-methyl-3(2H)-furanone  (cytosol)
   Genes: none (spontaneous)

11. Methionine g lyase, EC 4.4.1.11
   H2O + L-Methionine -> 2-Oxobutanoate + Ammonium + Methanethiol  (cytosol)

12. Methionine oxidation (spontaneous)
   Hydrogen peroxide + L-Methionine -> H2O + L-Methionine Sulfoxide  (cytosol)
   Genes: none (spontaneous)

13. L-methionine-S-oxide reductase, EC 1.8.4.14
   L-Methionine Sulfoxide + Reduced thioredoxin -> H2O + L-Methionine + Oxidized thioredoxin  (cytosol)
   Genes: WP_022795606.1

14. Methionine oxidation 2 (spontaneous)
   Hydrogen peroxide + L-Methionine -> H2O + L-methionine-R-sulfoxide  (cytosol)
   Genes: none (spontaneous)

15. L-methionine-R-sulfoxide reductase, EC 1.8.4.14
   L-methionine-R-sulfoxide + Reduced thioredoxin -> H2O + L-Methionine + Oxidized thioredoxin  (cytosol)
   Genes: WP_022795606.1

16. Homoserine O-succinyltransferase, EC 2.3.1.46
   L-Homoserine + Succinyl-CoA -> CoA + O-Succinyl-L-homoserine  (cytosol)
   Genes: WP_022796519.1

17. O succinylhomoserine lyase  H2S, EC 2.5.1.-, 2.5.1.48
   Hydrogen sulfide + O-Succinyl-L-homoserine -> L-Homocysteine + Succinate  (cytosol)
   Genes: WP_022797193.1

18. O succinylhomoserine lyase  elimination   reversible, EC 4.2.99.9
   H2O + O-Succinyl-L-homoserine -> 2-Oxobutanoate + H+ + Ammonium + Succinate  (cytosol)
   Genes: WP_022797193.1